L-methionine degradation I (to L-homocysteine)

Organism: Zea mays NC358
Source: MaizeGDB_E2P2_NC358 E2P2 pathway table (computationally predicted pathway/genome database)

Steps:
1. ATP + L-methionine + H2O => S-adenosyl-L-methionine + phosphate + diphosphate (EC 2.5.1.6; S-ADENMETSYN-RXN)
   enzyme: methionine adenosyltransferase, encoded by Zm00037ab131370, Zm00037ab344360, Zm00037ab358960, Zm00037ab421930
2. S-adenosyl-L-methionine + a demethylated methyl acceptor => S-adenosyl-L-homocysteine + a methylated methyl acceptor + H+ (EC 2.1.1; RXN-7605)
   no enzyme is linked to this step in the database
3. S-adenosyl-L-homocysteine + H2O => L-homocysteine + adenosine (EC 3.3.1.1; ADENOSYLHOMOCYSTEINASE-RXN)
   enzyme: adenosylhomocysteinase, encoded by Zm00037ab171180

Genes (5): Zm00037ab131370, Zm00037ab344360, Zm00037ab358960, Zm00037ab421930, Zm00037ab171180

Identifier: METHIONINE-DEG1-PWY
Pathway class: L-methionine Degradation
Evidence in the reference record: computational

Summary (from the reference record of this pathway):
In the degradation pathway shown here, L-methionine is first metabolized toS-adenosyl-L-methionine (SAM), a compound that mediates most biological methylations. In the second reaction, the S-methyl group is transferred to other acceptors in a transmethylation step. The product, S-adenosyl-L-homocysteine, is then hydrolyzed to L-homocysteine and adenosine. L-homocysteine is a branch point. In rats and humans approximately half of the homocysteine formed is remethylated back to methionine via two salvage pathways, one involving methionine synthase (EC 2.1.1.13), and the other involving betaine-homocysteine S-methyltransferase (EC 2.1.1.5) (see methionine salvage II (mammalia)). The remainder of the homocysteine is degraded further. The first step is the condensation with serine to form L-cystathionine. cystathionine γ-lyase catalyzes cleavage of the C-γ-S bond of L-cystathionine, yielding L-cysteine, 2-oxobutanoate and ammonia in a transsulfuration reaction (see cysteine biosynthesis/homocysteine degradation) [PMID 3309559, 15539209].
